Protein lipoylation via endogenous pathway in Dictyobacter vulcani

Class: Protein modification. Proteins placed by automatic annotation (unreviewed entries).

Sub-pathway: protein N(6)-(lipoyl)lysine from octanoyl-[acyl-carrier-protein]
Step 2 of 2: lipoyl synthase (EC 2.8.1.8). Genes: lipA (KDW_34170, A0A5J4KN23)
  [[Fe-S] cluster scaffold protein carrying a second [4Fe-4S](2+) cluster] + N(6)-octanoyl-L-lysyl-[protein] + 2 oxidized [2Fe-2S]-[ferredoxin] + 2 S-adenosyl-L-methionine + 4 H(+) = [[Fe-S] cluster scaffold protein] + N(6)-[(R)-dihydrolipoyl]-L-lysyl-[protein] + 4 Fe(3+) + 2 hydrogen sulfide + 2 5'-deoxyadenosine + 2 L-methionine + 2 reduced [2Fe-2S]-[ferredoxin] [RHEA:16585]
